L-valine degradation in Hoyosella altamirensis

Class: Amino-acid degradation. Proteins placed by automatic annotation (unreviewed entries).

Member: 3-hydroxyisobutyrate dehydrogenase (EC 1.1.1.31). Genes: FHU29_001082 (A0A839RK94)
  3-hydroxy-2-methylpropanoate + NAD(+) = 2-methyl-3-oxopropanoate + NADH + H(+) [RHEA:17681]
